A KEGG organism pathway
Organism: Bartonella apihabitans (Prokaryotes > Bacteria > Alphaproteobacteria > Bartonella)
Genes are placed on KEGG's reference pathway by orthology. The organism may not use every step.

Genes:
- BBC0178_005190: flagellar motor switch protein FliM [K02416]

The pathway described above: Bacterial chemotaxis - Bartonella apihabitans
KEGG pathway bapa02030
Class: Cellular Processes > Cell motility
